Organism: Portunus trituberculatus. Proteins placed by automatic annotation (unreviewed entries).

Sub-pathway: xanthine from guanine
Step 1 of 1: guanine deaminase (EC 3.5.4.3). Genes: GDA_1 (E2C01_000501, A0A5B7CE90), GDA_0 (E2C01_049144, A0A5B7G8E8)
  guanine + H2O + H(+) = xanthine + NH4(+) [RHEA:14665]

Pathway: guanine degradation (purine metabolism) in Portunus trituberculatus.
